Arginine biosynthesis - Vibrio rotiferianus
KEGG pathway vro00220
Organism: Vibrio rotiferianus (Prokaryotes > Bacteria > other Gammaproteobacteria > Vibrio)
Projected from a reference pathway through KEGG orthologs, so not all of it need apply to this organism.
Class: Metabolism > Amino acid metabolism

Ornithine biosynthesis, glutamate => ornithine (module M00028, complete in this genome)
Step 1: L-Glutamate => N-Acetyl-L-glutamate. Acetyl-CoA + L-Glutamate <=> CoA + N-Acetyl-L-glutamate (R00259, EC 2.3.1.1). Catalysed by argininosuccinate lyase / amino-acid N-acetyltransferase: BSZ04_09580; amino-acid N-acetyltransferase: BSZ04_11660; N-acetylglutamate synthase: BSZ04_17510.
Step 2: N-Acetyl-L-glutamate => N-Acetyl-L-glutamate 5-phosphate. ATP + N-Acetyl-L-glutamate <=> ADP + N-Acetyl-L-glutamate 5-phosphate (R02649, EC 2.7.2.8). Catalysed by acetylglutamate kinase: BSZ04_09570.
Step 3: N-Acetyl-L-glutamate 5-phosphate => N-Acetyl-L-glutamate 5-semialdehyde. N-Acetyl-L-glutamate 5-semialdehyde + Orthophosphate + NADP+ <=> N-Acetyl-L-glutamate 5-phosphate + NADPH + H+ (R03443, EC 1.2.1.38). Catalysed by N-acetyl-gamma-glutamyl-phosphate reductase: BSZ04_09565.
Step 4: N-Acetyl-L-glutamate 5-semialdehyde => N-Acetylornithine. N-Acetylornithine + 2-Oxoglutarate <=> N-Acetyl-L-glutamate 5-semialdehyde + L-Glutamate (R02283, EC 2.6.1.11). Catalysed by acetylornithine/N-succinyldiaminopimelate aminotransferase: BSZ04_09385.
Step 5: N-Acetylornithine => L-Ornithine. N-Acetylornithine + H2O <=> Acetate + L-Ornithine (R00669, EC 3.5.1.16). Catalysed by acetylornithine deacetylase: BSZ04_09560.

Arginine biosynthesis, ornithine => arginine (module M00844, complete in this genome)
Step 1: Carbamoyl phosphate + L-Ornithine => L-Citrulline. Carbamoyl phosphate + L-Ornithine <=> Orthophosphate + L-Citrulline (R01398, EC 2.1.3.3). Catalysed by ornithine carbamoyltransferase: BSZ04_10130.
Step 2: L-Citrulline + L-Aspartate => N-(L-Arginino)succinate. ATP + L-Citrulline + L-Aspartate <=> AMP + Diphosphate + N-(L-Arginino)succinate (R01954, EC 6.3.4.5). Catalysed by argininosuccinate synthase: BSZ04_09575.
Step 3: N-(L-Arginino)succinate => L-Arginine + Fumarate. N-(L-Arginino)succinate <=> Fumarate + L-Arginine (R01086, EC 4.3.2.1). Catalysed by argininosuccinate lyase / amino-acid N-acetyltransferase: BSZ04_09580.

Ornithine-ammonia cycle (module M00978, partly present)
Step 1: Ammonia => L-Glutamine. ATP + L-Glutamate + Ammonia <=> ADP + Orthophosphate + L-Glutamine (R00253, EC 6.3.1.2). Catalysed by glutamine synthetase: BSZ04_22745.
Step 2: L-Glutamine => Carbamoyl phosphate. 2 ATP + L-Glutamine + HCO3- + H2O <=> 2 ADP + Orthophosphate + L-Glutamate + Carbamoyl phosphate (R00575, EC 6.3.5.5). Catalysed by carbamoyl-phosphate synthase large subunit: BSZ04_21130; carbamoyl-phosphate synthase small subunit: BSZ04_21135.
Step 3: Carbamoyl phosphate => L-Citrulline. Reaction R01398 (BSZ04_10130), as in step 1 of module M00844.
Step 4: L-Citrulline => N-(L-Arginino)succinate. Reaction R01954 (BSZ04_09575), as in step 2 of module M00844.
Step 5: N-(L-Arginino)succinate => L-Arginine. Reaction R01086 (BSZ04_09580), as in step 3 of module M00844.
Step 6: L-Arginine => CO2 + Ammonia. Reaction R13308. No gene is listed for this step.

Further reactions
N-Acetyl-L-citrulline => L-Citrulline. N-Acetyl-L-citrulline + H2O <=> Acetate + L-Citrulline (R09107, EC 3.5.1.16). Catalysed by acetylornithine deacetylase: BSZ04_09560.
L-Glutamate <=> Ammonia. L-Glutamate + NAD+ + H2O <=> 2-Oxoglutarate + Ammonia + NADH + H+ (R00243, EC 1.4.1.2). Catalysed by glutamate dehydrogenase: BSZ04_15905.
L-Arginine <=> L-Citrulline. L-Arginine + H2O <=> L-Citrulline + Ammonia (R00552, EC 3.5.3.6). Catalysed by arginine deiminase: BSZ04_10135.
L-Glutamine => Ammonia. L-Glutamine + H2O <=> L-Glutamate + Ammonia (R00256, EC 3.5.1.2, 6.3.5.5). Catalysed by glutaminase: BSZ04_10365; carbamoyl-phosphate synthase large subunit: BSZ04_21130; carbamoyl-phosphate synthase small subunit: BSZ04_21135.
Urea => Ammonia + HCO3-. Urea + 2 H2O <=> HCO3- + 2 Ammonia (R13420, EC 3.5.1.5). Catalysed by urease subunit alpha: BSZ04_04245; urease subunit beta: BSZ04_04240; urease subunit gamma: BSZ04_04235.
2-Oxoglutarate => L-Glutamate. L-Alanine + 2-Oxoglutarate <=> Pyruvate + L-Glutamate (R00258, EC 2.6.1.2). Catalysed by alanine-synthesizing transaminase: BSZ04_18590.
2-Oxoglutarate => L-Glutamate. L-Aspartate + 2-Oxoglutarate <=> Oxaloacetate + L-Glutamate (R00355, EC 2.6.1.1). Catalysed by aspartate aminotransferase: BSZ04_08280.

Modules complete in this genome
Ornithine biosynthesis, glutamate => ornithine (M00028)
Arginine biosynthesis, ornithine => arginine (M00844)
